UDP-alpha-D-glucuronate biosynthesis in Pontibacillus yanchengensis Y32

Class: Nucleotide-sugar biosynthesis. Proteins placed by automatic annotation (unreviewed entries).

Sub-pathway: UDP-alpha-D-glucuronate from UDP-alpha-D-glucose
Step 1 of 1: UDP-glucose 6-dehydrogenase (EC 1.1.1.22). Genes: N782_17220 (A0A0A2TJ17)
  UDP-alpha-D-glucose + 2 NAD(+) + H2O = UDP-alpha-D-glucuronate + 2 NADH + 3 H(+) [RHEA:23596]
